Pathway: Nitrogen metabolism - Empedobacter falsenii
KEGG pathway efal00910
Organism: Empedobacter falsenii (Prokaryotes > Bacteria > Bacteroidota > Empedobacter)
The steps and any description are KEGG's general ones. This genome's genes are matched to them by orthology.
Only part of this genome's gene assignments is listed here.
Class: Metabolism > Energy metabolism

Reactions:
* Ammonia => L-Glutamine. ATP + L-Glutamate + Ammonia <=> ADP + Orthophosphate + L-Glutamine (R00253, EC 6.3.1.2). Catalysed by glutamine synthetase: FH779_13825.
* L-Glutamate <=> Ammonia. L-Glutamate + NADP+ + H2O <=> 2-Oxoglutarate + Ammonia + NADPH + H+ (R00248, EC 1.4.1.4). Catalysed by glutamate dehydrogenase (NADP+): FH779_02815.
* CO2 => HCO3-. HCO3- + H+ <=> CO2 + H2O (R10092, EC 4.2.1.1). Catalysed by carbonic anhydrase: FH779_02765, FH779_05160.
* 2-Nitropropane => Nitrite. Ethylnitronate + Oxygen + Reduced FMN <=> Acetaldehyde + Nitrite + FMN + H2O (R00025, EC 1.13.12.16). Catalysed by nitronate monooxygenase: FH779_08670, FH779_10820.
